One subsystem of EMBL GEMs Aureimonas frigidaquae JCM 14755, a genome-scale metabolic model of Aureimonas frigidaquae JCM 14755: 10 reactions and 20 genes.
The model file names no subsystems; reactions are grouped by the subsystem or pathway that their identifiers have in BiGG, VMH, KEGG or MetaCyc, so a group may be only a fragment of its pathway.

reaction | equation | compartment | EC | gene rule | PMID
Alanyl aminopeptidase (cys-gly) | Cys-Gly + H2O => L-Cysteine + Glycine | cytosol | 3.4.13.18 | WP_062226216.1 or WP_062228602.1 or WP_062228988.1 | -
Cysteine synthase  Thiosulfate | O-Acetyl-L-serine + Reduced thioredoxin + Thiosulfate <=> Acetate + L-Cysteine + H+ + Sulfite + Oxidized thioredoxin | cytosol | 2.5.1.47, 2.5.1.49, 4.2.99.8 | - | -
Cysteine Desulfhydrase | L-Cysteine + H2O => Hydrogen sulfide + Ammonium + Pyruvate | cytosol | 4.4.1.8 | WP_062226392.1 | -
Cysteine synthase | O-Acetyl-L-serine + Hydrogen sulfide => Acetate + L-Cysteine + H+ | cytosol | 2.5.1.65 | WP_062226256.1 or WP_062228238.1 | -
Sulfate adenyltransferase | ATP + GTP + H2O + Sulfate => Adenosine 5'-phosphosulfate + GDP + Phosphate + Diphosphate | cytosol | 2.7.7.4 | WP_083508087.1 or (WP_062228314.1 and WP_062228315.1) | -
Adenylyl-sulfate kinase | Adenosine 5'-phosphosulfate + ATP => ADP + H+ + 3'-Phosphoadenylyl sulfate | cytosol | 2.7.1.25 | WP_062228071.1 | -
Phosphoadenylyl-sulfate reductase (thioredoxin) | 3'-Phosphoadenylyl sulfate + Reduced thioredoxin => 2 H+ + Adenosine 3',5'-bisphosphate + Sulfite + Oxidized thioredoxin | cytosol | 1.8.4.8 | WP_062228268.1 or WP_062228317.1 | -
3',5'-bisphosphate nucleotidase | H2O + Adenosine 3',5'-bisphosphate => AMP + Phosphate | cytosol | 3.1.3.7 | WP_062227287.1 or WP_062229289.1 | -
Phosphoadenylyl-sulfate reductase (glutaredoxin) | Glutaredoxin (reduced) + 3'-Phosphoadenylyl sulfate => Glutaredoxin (oxidized) + 2 H+ + Adenosine 3',5'-bisphosphate + Sulfite | cytosol | 1.8.4.8 | WP_062226857.1 or WP_062229044.1 | -
Serine O-acetyltransferase | Acetyl-CoA + L-Serine <=> O-Acetyl-L-serine + CoA | cytosol | 2.3.1.30 | WP_062226375.1 or WP_083507585.1 or WP_083507648.1 or WP_083508043.1 | -

Genes: WP_062228071.1, WP_062226216.1, WP_062228602.1, WP_062228988.1, WP_062227287.1, WP_062229289.1, WP_062226392.1, WP_062226256.1, WP_062228238.1, WP_062228268.1, WP_062228317.1, WP_062226857.1, WP_062229044.1, WP_083508087.1, WP_062228314.1, WP_062228315.1, WP_062226375.1, WP_083507585.1, WP_083507648.1, WP_083508043.1

Subsystem: Cysteine Metabolism